Chorismate biosynthesis in Roseospira visakhapatnamensis

Class: Metabolic intermediate biosynthesis. Proteins placed by automatic annotation (unreviewed entries).

Sub-pathway: chorismate from D-erythrose 4-phosphate and phosphoenolpyruvate
Step 2 of 7: 3-dehydroquinate synthase (EC 4.2.3.4). Genes: aroB (GGD89_000271, A0A7W6W862)
  7-phospho-2-dehydro-3-deoxy-D-arabino-heptonate = 3-dehydroquinate + phosphate [RHEA:21968]
Step 3 of 7: 3-dehydroquinate dehydratase (EC 4.2.1.10). Genes: aroQ (GGD89_000584, A0A7W6RBR5)
  3-dehydroquinate = 3-dehydroshikimate + H2O [RHEA:21096]
Step 4 of 7: shikimate dehydrogenase (NADP(+)) (EC 1.1.1.25). Genes: aroE (GGD89_000135, A0A7W6W868)
  shikimate + NADP(+) = 3-dehydroshikimate + NADPH + H(+) [RHEA:17737]
Step 5 of 7: shikimate kinase (EC 2.7.1.71). Genes: aroK (GGD89_000270, A0A7W6W8B0)
  shikimate + ATP = 3-phosphoshikimate + ADP + H(+) [RHEA:13121]
Step 6 of 7: 3-phosphoshikimate 1-carboxyvinyltransferase (EC 2.5.1.19). Genes: aroA (GGD89_000673, A0A7W6RB17)
  3-phosphoshikimate + phosphoenolpyruvate = 5-O-(1-carboxyvinyl)-3-phosphoshikimate + phosphate [RHEA:21256]
Step 7 of 7: chorismate synthase (EC 4.2.3.5). Genes: aroC (GGD89_001302, A0A7W6RC31)
  5-O-(1-carboxyvinyl)-3-phosphoshikimate = chorismate + phosphate [RHEA:21020]
